Organism: Alistipes indistinctus YIT 12060. Proteins placed by automatic annotation (unreviewed entries).

Member: apolipoprotein N-acyltransferase (EC 2.3.1.269). Genes: lnt (HMPREF9450_01027, G5H7I4)
  N-terminal S-1,2-diacyl-sn-glyceryl-L-cysteinyl-[lipoprotein] + a glycerophospholipid = N-acyl-S-1,2-diacyl-sn-glyceryl-L-cysteinyl-[lipoprotein] + a 2-acyl-sn-glycero-3-phospholipid + H(+) [RHEA:48228]

Pathway: lipoprotein biosynthesis (N-acyl transfer) (protein modification) in Alistipes indistinctus YIT 12060.
